RNA processing > mRNA silencing > miRNA pathway > miRNA uridylation and cytidylation
Sequoiadendron giganteum, MapMan bin assignment (PLAZA 5.0)

Identifier: 16.9.2.9
Parent bin: RNA processing > mRNA silencing > miRNA pathway
Child terms with annotated genes: RNA processing > mRNA silencing > miRNA pathway > miRNA uridylation and cytidylation > uridylyltransferase (URT1) (1)

RNA processing > mRNA silencing > miRNA pathway > miRNA uridylation and cytidylation > uridylyltransferase (URT1) (1):
SEGI_20485
